Entner-Doudoroff pathway in Prauserella rugosa

Class: Carbohydrate metabolism. Proteins placed by automatic annotation (unreviewed entries).

Member: phosphogluconate dehydratase (EC 4.2.1.12). Genes: edd (JD82_02190, A0A660CD63)
  6-phospho-D-gluconate = 2-dehydro-3-deoxy-6-phospho-D-gluconate + H2O [RHEA:17277]
